# Starch and sucrose metabolism - Tenacibaculum tangerinum
KEGG pathway ttg00500
Organism: Tenacibaculum tangerinum (Prokaryotes > Bacteria > Bacteroidota > Tenacibaculum)
Genes are placed on KEGG's reference pathway by orthology. The organism may not use every step.
Only part of this genome's gene assignments is listed here.
Class: Metabolism > Carbohydrate metabolism

[Reactions]
* ADP-glucose => Amylose. ADP-glucose + Amylose <=> ADP + Amylose (R02421, EC 2.4.1.21). Catalysed by starch synthase: P8625_11775.
* D-Glucose 1-phosphate <=> D-Glucose 6-phosphate (R08639, EC 5.4.2.2). Catalysed by phosphoglucomutase: P8625_01460.
* alpha,alpha-Trehalose => D-Glucose. alpha,alpha-Trehalose + H2O <=> 2 D-Glucose (R00010, EC 3.2.1.28). Catalysed by alpha,alpha-trehalase: P8625_02725.
* beta-D-Glucose 1-phosphate <=> D-Glucose 6-phosphate (R11310, EC 5.4.2.6). Catalysed by beta-phosphoglucomutase: pgmB (P8625_02015).
* D-Glucose 6-phosphate <=> D-Fructose 6-phosphate (R00771, EC 5.3.1.9). Catalysed by glucose-6-phosphate isomerase: pgi (P8625_10690).
* Cellobiose => D-Glucose. Cellobiose + H2O <=> 2 D-Glucose (R00306, EC 3.2.1.21). Catalysed by beta-glucosidase: bglX (P8625_14475).
* Cellodextrin => Cellobiose + D-Glucose. Cellodextrin + (n-2) H2O <=> (n-2) D-Glucose + Cellobiose (R02887, EC 3.2.1.21). Catalysed by beta-glucosidase: bglX.
* Starch => D-Glucose. Starch + H2O <=> D-Glucose + Starch (R01790, EC 3.2.1.3). Catalysed by glucan 1,4-alpha-glucosidase: P8625_02710.
* Starch <=> Dextrin + Maltose (R02112, EC 3.2.1.1). Catalysed by alpha-amylase: P8625_02030.
* Maltose => D-Glucose + beta-D-Glucose 1-phosphate. Maltose + Orthophosphate <=> D-Glucose + beta-D-Glucose 1-phosphate (R01555, EC 2.4.1.8). Catalysed by maltose phosphorylase: P8625_02020.
* Dextrin => D-Glucose. Dextrin + H2O <=> D-Glucose + Dextrin (R01791, EC 3.2.1.10, 3.2.1.3). Catalysed by oligo-1,6-glucosidase: P8625_02705; glucan 1,4-alpha-glucosidase: P8625_02710.
* Maltodextrin => Maltose. Maltodextrin + H2O <=> Maltose (R11262, EC 3.2.1.1). Catalysed by alpha-amylase: P8625_02030.
* Sucrose => D-Glucose + D-Fructose. Sucrose + H2O <=> D-Fructose + D-Glucose (R00801, EC 3.2.1.10). Catalysed by oligo-1,6-glucosidase: P8625_02705.
* D-Fructose => D-Fructose 6-phosphate. ATP + D-Fructose <=> ADP + D-Fructose 6-phosphate (R00760, EC 2.7.1.4). Catalysed by fructokinase: P8625_02730.
* Isomaltose => D-Glucose. Isomaltose + H2O <=> alpha-D-Glucose + D-Glucose (R01718, EC 3.2.1.10). Catalysed by oligo-1,6-glucosidase: P8625_02705.
* beta-D-Glucoside => D-Glucose. beta-D-Glucoside + H2O <=> D-Glucose + ROH (R03527, EC 3.2.1.21). Catalysed by beta-glucosidase: bglX.
